Tricarboxylic acid cycle in Polynucleobacter meluiroseus

Class: Carbohydrate metabolism. Proteins placed by automatic annotation (unreviewed entries).

Sub-pathway: isocitrate from oxaloacetate
Step 1 of 2: citrate synthase (unknown stereospecificity) (EC 2.3.3.16); citrate (Si)-synthase (EC 2.3.3.1). Genes: SAMN06295945_0852 (A0A240E0X6)
  oxaloacetate + acetyl-CoA + H2O = citrate + CoA + H(+) [RHEA:16845]
Step 1 of 2: citrate synthase (unknown stereospecificity) (EC 2.3.3.16); citrate (Si)-synthase (EC 2.3.3.1); 2-methylcitrate synthase (EC 2.3.3.5). Genes: SAMN06295945_1604 (A0A240E1X9)
  oxaloacetate + acetyl-CoA + H2O = citrate + CoA + H(+) [RHEA:16845]
  propanoyl-CoA + oxaloacetate + H2O = (2S,3S)-2-methylcitrate + CoA + H(+) [RHEA:23780]
Step 2 of 2: aconitate hydratase (EC 4.2.1.3); 2-methylisocitrate dehydratase (EC 4.2.1.99). Genes: SAMN06295945_0927 (A0A240E066)
  citrate = D-threo-isocitrate [RHEA:10336]
  (2S,3R)-3-hydroxybutane-1,2,3-tricarboxylate = 2-methyl-cis-aconitate + H2O [RHEA:17941]

Sub-pathway: succinate from succinyl-CoA (ligase route)
Step 1 of 1: succinate--CoA ligase (ADP-forming) (EC 6.2.1.5); succinate--CoA ligase (GDP-forming) (EC 6.2.1.4). Genes: sucD (SAMN06295945_0238, A0A240DXJ5), sucC (SAMN06295945_0237, A0A240DXJ8)
  succinate + ATP + CoA = succinyl-CoA + ADP + phosphate [RHEA:17661]
  GTP + succinate + CoA = succinyl-CoA + GDP + phosphate [RHEA:22120]

Sub-pathway: fumarate from succinate (eukaryal route)
Step 1 of 1: succinate dehydrogenase (EC 1.3.5.1). Genes: SAMN06295945_0849 (A0A240DZX5)
  a quinone + succinate = fumarate + a quinol [RHEA:40523]

Sub-pathway: (S)-malate from fumarate
Step 1 of 1: fumarate hydratase (EC 4.2.1.2). Genes: fumC (SAMN06295945_1526, A0A240E3Q3)
  (S)-malate = fumarate + H2O [RHEA:12460]

Not placed at a step:
Other members. Genes: SAMN06295945_0848 (A0A240E214)
